Organism: Citrus clementina
Source: MapMan bin assignment (PLAZA 5.0)

Genes assigned to this bin (3):
- LOC18039230 (nijmegen breakage syndrome 1 protein)
- Ciclev10013450m.g
- Ciclev10013286m.g

MapMan bin: Cell cycle organisation > mitosis and meiosis > meiotic recombination > meiotic double strand break processing > MRE11-RAD50-NBS1 (MRN) complex > component NBS1
Identifier: 13.3.5.3.1.3
Parent bin: Cell cycle organisation > mitosis and meiosis > meiotic recombination > meiotic double strand break processing > MRE11-RAD50-NBS1 (MRN) complex
